Mureine biosynthesis in Tropicibacter oceani YMD87

Genome GCF_029958925.1 (Alphaproteobacteria); 11 of 11 orthologous groups present.

- MurA, UDP-N-acetylglucosamine enolpyruvyl transferase (COG0766; EC 2.5.1.7): QF118_RS16300 (WP_282300101.1, 423 aa)
  phosphoenolpyruvate + UDP-N-acetyl-alpha-D-glucosamine = UDP-N-acetyl-3-O-(1-carboxyvinyl)-alpha-D-glucosamine + phosphate
- MurB, UDP-N-acetylmuramate dehydrogenase (COG0812; 1.3.1.98): QF118_RS15430 (WP_282299935.1, 306 aa)
  UDP-N-acetyl-alpha-D-muramate + NADP(+) = UDP-N-acetyl-3-O-(1-carboxyvinyl)-alpha-D-glucosamine + NADPH + H(+)
- MurC, UDP-N-acetylmuramate-alanine ligase (COG0773; EC 6.3.2.8): QF118_RS15470 (WP_282299945.1, 465 aa)
  UDP-N-acetyl-alpha-D-muramate + L-alanine + ATP = UDP-N-acetyl-alpha-D-muramoyl-L-alanine + ADP + phosphate + H(+)
- MurD, UDP-N-acetylmuramoylalanine-D-glutamate ligase (COG0771; EC 6.3.2.9): QF118_RS15690 (WP_282299989.1, 465 aa)
  UDP-N-acetyl-alpha-D-muramoyl-L-alanine + D-glutamate + ATP = UDP-N-acetyl-alpha-D-muramoyl-L-alanyl-D-glutamate + ADP + phosphate + H(+)
- MurE, UDP-N-acetylmuramyl tripeptide synthase (COG0769; EC 6.3.2.13): QF118_RS15705 (WP_282299992.1, 493 aa)
  UDP-N-acetyl-alpha-D-muramoyl-L-alanyl-D-glutamate + meso-2,6-diaminopimelate + ATP = UDP-N-acetyl-alpha-D-muramoyl-L-alanyl-gamma-D-glutamyl-meso-2,6-diaminopimelate + ADP + phosphate + H(+)
- MurF, UDP-N-acetylmuramyl pentapeptide synthase (COG0770; EC 6.3.2.10): QF118_RS15700 (WP_282299991.1, 478 aa)
  UDP-N-acetyl-alpha-D-muramoyl-L-alanyl-gamma-D-glutamyl-L-lysine + D-alanyl-D-alanine + ATP = UDP-N-acetyl-alpha-D-muramoyl-L-alanyl-gamma-D-glutamyl-L-lysyl-D-alanyl-D-alanine + ADP + phosphate + H(+)
- Rfe, UDP-N-acetylmuramyl pentapeptide phosphotransferase/UDP-N-acetylglucosamine-1-phosphate transferase (COG0472; EC 2.7.8.13): QF118_RS15695 (WP_282299990.1, 360 aa)
  UDP-N-acetyl-alpha-D-muramoyl-L-alanyl-gamma-D-glutamyl-L-lysyl-D-alanyl-D-alanine + di-trans,octa-cis-undecaprenyl phosphate = Mur2Ac(oyl-L-Ala-gamma-D-Glu-L-Lys-D-Ala-D-Ala)-di-trans,octa-cis-undecaprenyl diphosphate + UMP
- MurG, UDP-N-acetylglucosamine:LPS N-acetylglucosamine transferase (COG0707; EC 2.4.1.227): QF118_RS15475 (WP_282299946.1, 373 aa)
  Mur2Ac(oyl-L-Ala-gamma-D-Glu-L-Lys-D-Ala-D-Ala)-di-trans,octa-cis-undecaprenyl diphosphate + UDP-N-acetyl-alpha-D-glucosamine = beta-D-GlcNAc-(1->4)-Mur2Ac(oyl-L-Ala-gamma-D-Glu-L-Lys-D-Ala-D-Ala)-di-trans,octa-cis-undecaprenyl diphosphate + UDP + H(+)
- MurI, Glutamate racemase (COG0796; EC 5.1.1.3): QF118_RS14040 (WP_282299673.1, 270 aa)
  L-glutamate = D-glutamate
- DdlA, D-alanine-D-alanine ligase (COG1181; EC 6.3.2.4): QF118_RS15425 (WP_282299934.1, 306 aa)
  2 D-alanine + ATP = D-alanyl-D-alanine + ADP + phosphate + H(+)
- Alr, Alanine racemase (COG0787; EC 5.1.1.1): QF118_RS14205 (WP_282299703.1, 345 aa)
  L-alanine = D-alanine
